A KEGG organism pathway
Organism: Paraburkholderia pallida (Prokaryotes > Bacteria > Betaproteobacteria > Paraburkholderia)
The steps and any description are KEGG's general ones. This genome's genes are matched to them by orthology.

Reaction sequence 1
Step 1: D-Glucose 1-phosphate => dTDP-glucose. dTTP + D-Glucose 1-phosphate <=> Diphosphate + dTDP-glucose (R02328, EC 2.7.7.24). Catalysed by glucose-1-phosphate thymidylyltransferase: rfbA (E1956_15115).
Step 2: dTDP-glucose => dTDP-4-oxo-6-deoxy-D-glucose. dTDP-glucose <=> dTDP-4-oxo-6-deoxy-D-glucose + H2O (R06513, EC 4.2.1.46). Catalysed by dTDP-glucose 4,6-dehydratase: rfbB (E1956_15120).
Step 3: dTDP-4-oxo-6-deoxy-D-glucose <=> dTDP-4-dehydro-beta-L-rhamnose (R06514, EC 5.1.3.13). Catalysed by dTDP-4-dehydrorhamnose 3,5-epimerase: rfbC (E1956_15110).
Step 4: dTDP-4-dehydro-beta-L-rhamnose => dTDP-L-rhamnose. dTDP-L-rhamnose + NADP+ <=> dTDP-4-dehydro-beta-L-rhamnose + NADPH + H+ (R02777, EC 1.1.1.133). Catalysed by dTDP-4-dehydrorhamnose reductase: E1956_08330, rfbD (E1956_15105).

Compounds on the reference map, across all species
D-Glucose 1-phosphate; dTDP-4-dehydro-beta-L-rhamnose; dTDP-glucose; dTDP-6-deoxy-beta-L-talose; dTDP-L-rhamnose; dTDP-4-amino-4,6-dideoxy-D-glucose; dTDP-D-glucuronate; dTDP-3,4-dioxo-2,6-dideoxy-D-glucose; dTDP-D-fucose; dTDP-4-dimethylamino-4,6-dideoxy-5-C-methyl-D-allose; dTDP-4-oxo-5-C-methyl-L-rhamnose; dTDP-4-amino-4,6-dideoxy-5-C-methyl-D-allose; dTDP-4-oxo-6-deoxy-D-glucose; dTDP-3-oxo-6-deoxy-D-glucose; dTDP-3-oxo-4,6-dideoxy-D-glucose; dTDP-3-amino-3,4,6-trideoxy-D-glucose; dTDP-D-desosamine; dTDP-6-deoxy-D-allose; dTDP-3-methyl-4-oxo-2,6-dideoxy-L-allose; dTDP-L-mycarose; Maltol; dTDP-L-megosamine; dTDP-L-olivose; dTDP-L-oleandrose; dTDP-4-oxo-2,6-dideoxy-D-glucose; dTDP-3-amino-3,6-dideoxy-D-glucose; dTDP-4-oxo-6-deoxy-D-allose; dTDP-4-oxo-2,6-dideoxy-L-mannose; dTDP-4-oxo-2,6-dideoxy-D-allose; dTDP-D-mycaminose; dTDP-3-amino-2,3,6-trideoxy-4-keto-D-glucose; dTDP-5-dimethyl-L-lyxose; dTDP-3-oxo-2,6-dideoxy-D-glucose; dTDP-2,6-dideoxy-D-kanosamine; dTDP-D-angolosamine; dTDP-4-oxo-2,3,6-trideoxy-D-glucose; dTDP-4-amino-2,3,4,6-tetradeoxy-D-glucose; dTDP-D-forosamine; dTDP-3-methyl-4-oxo-2,6-dideoxy-D-glucose; dTDP-3-amino-3,6-dideoxy-alpha-D-galactopyranose; dTDP-3-dimethylamino-3,6-dideoxy-alpha-D-galactopyranose; dTDP-3-dehydro-6-deoxy-alpha-D-galactopyranose; dTDP-3-acetamido-3,6-dideoxy-alpha-D-galactopyranose; dTDP-alpha-D-fucofuranose; dTDP-3-O-methyl-4-oxo-2,6-dideoxy-L-mannose; dTDP-3-N,N-dimethylamino-2,3,6-trideoxy-4-keto-D-glucose; dTDP-3-N,N-dimethylamino-4-oxo-2,3,6-trideoxy-L-allose; dTDP-4-hydroxyamino-4,6-dideoxy-alpha-D-glucose; dTDP-4-deoxy-4-thio-alpha-D-digitoxose; dTDP-3-O-methyl-beta-L-rhamnose; dTDP-4-oxo-alpha-D-xylose; dTDP-4-oxo-2-deoxy-alpha-D-pentos-2-ene; dTDP-4-oxo-2-deoxy-beta-L-xylose; dTDP-4-amino-2,4-dideoxy-beta-L-xylose; dTDP-4-methylamino-2,4-dideoxy-beta-L-xylose; dTDP-4-ethylamino-3-O-methyl-2,4-dideoxy-L-threo-pentopyranose; dTDP-3-methyl-4-oxo-alpha-D-ribopyranose; dTDP-madurosamine

Name of this pathway: Polyketide sugar unit biosynthesis - Paraburkholderia pallida
KEGG pathway ppai00523
Class: Metabolism > Metabolism of terpenoids and polyketides

Modules complete in this genome
  dTDP-L-Rha biosynthesis, Glc-1P => dTDP-L-Rha (M00793)

Related pathways
  Novobiocin biosynthesis; Amino sugar and nucleotide sugar metabolism; Streptomycin biosynthesis
